# Purine metabolism - Candidatus Liberibacter solanacearum
KEGG pathway lso00230
Organism: Candidatus Liberibacter solanacearum (Prokaryotes > Bacteria > Alphaproteobacteria > Liberibacter)
Derived from the reference map by orthology, which does not show that the pathway is active here.
Class: Metabolism > Nucleotide metabolism

[De novo purine biosynthesis, PRPP + glutamine => IMP (module M00048, complete in this genome)]
1. 5-Phospho-alpha-D-ribose 1-diphosphate + L-Glutamine => 5-Phosphoribosylamine. 5-Phosphoribosylamine + Diphosphate + L-Glutamate <=> L-Glutamine + 5-Phospho-alpha-D-ribose 1-diphosphate + H2O (R01072, EC 2.4.2.14). Catalysed by amidophosphoribosyltransferase: CKC_02450.
2. 5-Phosphoribosylamine => 5'-Phosphoribosylglycinamide. ATP + 5-Phosphoribosylamine + Glycine <=> ADP + Orthophosphate + 5'-Phosphoribosylglycinamide (R04144, EC 6.3.4.13). Catalysed by phosphoribosylamine---glycine ligase: CKC_04415.
3. 5'-Phosphoribosylglycinamide => 5'-Phosphoribosyl-N-formylglycinamide. 10-Formyltetrahydrofolate + 5'-Phosphoribosylglycinamide <=> Tetrahydrofolate + 5'-Phosphoribosyl-N-formylglycinamide (R04325, EC 2.1.2.2). Catalysed by phosphoribosylglycinamide formyltransferase 1: CKC_00065.
4. 5'-Phosphoribosyl-N-formylglycinamide => 2-(Formamido)-N1-(5'-phosphoribosyl)acetamidine. ATP + 5'-Phosphoribosyl-N-formylglycinamide + L-Glutamine + H2O <=> ADP + Orthophosphate + 2-(Formamido)-N1-(5'-phosphoribosyl)acetamidine + L-Glutamate (R04463, EC 6.3.5.3). Catalysed by phosphoribosylformylglycinamidine synthase subunit PurS: CKC_04310; phosphoribosylformylglycinamidine synthase subunit PurQ / glutaminase: CKC_04315; phosphoribosylformylglycinamidine synthase subunit PurL: CKC_04320.
5. 2-(Formamido)-N1-(5'-phosphoribosyl)acetamidine => Aminoimidazole ribotide. ATP + 2-(Formamido)-N1-(5'-phosphoribosyl)acetamidine <=> ADP + Orthophosphate + Aminoimidazole ribotide (R04208, EC 6.3.3.1). Catalysed by phosphoribosylformylglycinamidine cyclo-ligase: CKC_00060.
6. Aminoimidazole ribotide => 5-Carboxyamino-1-(5-phospho-D-ribosyl)imidazole. ATP + Aminoimidazole ribotide + HCO3- <=> ADP + Orthophosphate + 5-Carboxyamino-1-(5-phospho-D-ribosyl)imidazole (R07404, EC 6.3.4.18). Catalysed by 5-(carboxyamino)imidazole ribonucleotide synthase: CKC_05060.
7. 5-Carboxyamino-1-(5-phospho-D-ribosyl)imidazole <=> 1-(5-Phospho-D-ribosyl)-5-amino-4-imidazolecarboxylate (R07405, EC 5.4.99.18). Catalysed by 5-(carboxyamino)imidazole ribonucleotide mutase: CKC_05055.
8. 1-(5-Phospho-D-ribosyl)-5-amino-4-imidazolecarboxylate <=> 1-(5'-Phosphoribosyl)-5-amino-4-(N-succinocarboxamide)-imidazole. ATP + 1-(5-Phospho-D-ribosyl)-5-amino-4-imidazolecarboxylate + L-Aspartate <=> ADP + Orthophosphate + 1-(5'-Phosphoribosyl)-5-amino-4-(N-succinocarboxamide)-imidazole (R04591, EC 6.3.2.6). Catalysed by phosphoribosylaminoimidazole-succinocarboxamide synthase: CKC_02905, CKC_04305.
9. 1-(5'-Phosphoribosyl)-5-amino-4-(N-succinocarboxamide)-imidazole <=> 1-(5'-Phosphoribosyl)-5-amino-4-imidazolecarboxamide. 1-(5'-Phosphoribosyl)-5-amino-4-(N-succinocarboxamide)-imidazole <=> Fumarate + 1-(5'-Phosphoribosyl)-5-amino-4-imidazolecarboxamide (R04559, EC 4.3.2.2). Catalysed by adenylosuccinate lyase: CKC_04300.
10. 1-(5'-Phosphoribosyl)-5-amino-4-imidazolecarboxamide => 1-(5'-Phosphoribosyl)-5-formamido-4-imidazolecarboxamide. 10-Formyltetrahydrofolate + 1-(5'-Phosphoribosyl)-5-amino-4-imidazolecarboxamide <=> Tetrahydrofolate + 1-(5'-Phosphoribosyl)-5-formamido-4-imidazolecarboxamide (R04560, EC 2.1.2.3). Catalysed by phosphoribosylaminoimidazolecarboxamide formyltransferase / IMP cyclohydrolase: CKC_02010.
11. 1-(5'-Phosphoribosyl)-5-formamido-4-imidazolecarboxamide <=> IMP. IMP + H2O <=> 1-(5'-Phosphoribosyl)-5-formamido-4-imidazolecarboxamide (R01127, EC 3.5.4.10). Catalysed by phosphoribosylaminoimidazolecarboxamide formyltransferase / IMP cyclohydrolase: CKC_02010.

[Guanine ribonucleotide biosynthesis, IMP => GDP,GTP (module M00050, complete in this genome)]
1. IMP => Xanthosine 5'-phosphate. IMP + NAD+ + H2O <=> Xanthosine 5'-phosphate + NADH + H+ (R01130, EC 1.1.1.205). Catalysed by IMP dehydrogenase: CKC_04730.
2. Xanthosine 5'-phosphate => GMP. ATP + Xanthosine 5'-phosphate + Ammonia <=> AMP + Diphosphate + GMP (R01230, EC 6.3.5.2). Catalysed by GMP synthase (glutamine-hydrolysing): CKC_01960. Alternatively: ATP + Xanthosine 5'-phosphate + L-Glutamine + H2O <=> AMP + Diphosphate + GMP + L-Glutamate (R01231, EC 6.3.5.2). Catalysed by GMP synthase (glutamine-hydrolysing): CKC_01960.
3. GMP <=> GDP. ATP + GMP <=> ADP + GDP (R00332, EC 2.7.4.8). Catalysed by guanylate kinase: CKC_01105, CKC_04555, CKC_05975.
4. GDP <=> GTP. ATP + GDP <=> ADP + GTP (R00330, EC 2.7.4.6). Catalysed by nucleoside-diphosphate kinase: CKC_02240.

[Adenine ribonucleotide biosynthesis, IMP => ADP,ATP (module M00049, complete in this genome)]
1. IMP => N6-(1,2-Dicarboxyethyl)-AMP. GTP + IMP + L-Aspartate <=> GDP + Orthophosphate + N6-(1,2-Dicarboxyethyl)-AMP (R01135, EC 6.3.4.4). Catalysed by adenylosuccinate synthase: CKC_00315.
2. N6-(1,2-Dicarboxyethyl)-AMP => AMP. N6-(1,2-Dicarboxyethyl)-AMP <=> Fumarate + AMP (R01083, EC 4.3.2.2). Catalysed by adenylosuccinate lyase: CKC_04300.
3. AMP <=> ADP. ATP + AMP <=> 2 ADP (R00127, EC 2.7.4.3). Catalysed by adenylate kinase: CKC_05260.
4. ADP <=> ATP. ATP + NDP <=> ADP + Nucleoside triphosphate (R00331, EC 2.7.4.6). Catalysed by nucleoside-diphosphate kinase: CKC_02240.

[Deoxyribonucleotide biosynthesis, ADP/GDP/CDP/UDP => dATP/dGTP/dCTP/dUTP (module M00053, complete in this genome)]
1. ADP => dADP. dADP + Thioredoxin disulfide + H2O <=> Thioredoxin + ADP (R02017, EC 1.17.4.1). Catalysed by ribonucleoside-diphosphate reductase alpha chain: CKC_02815; ribonucleoside-diphosphate reductase beta chain: CKC_02765.
2. dADP <=> dATP. ATP + dADP <=> ADP + dATP (R01137, EC 2.7.4.6). Catalysed by nucleoside-diphosphate kinase: CKC_02240.
3. New starting compound: GDP => dGDP. dGDP + Thioredoxin disulfide + H2O <=> GDP + Thioredoxin (R02019, EC 1.17.4.1). Catalysed by ribonucleoside-diphosphate reductase alpha chain: CKC_02815; ribonucleoside-diphosphate reductase beta chain: CKC_02765.
4. dGDP <=> dGTP. ATP + dGDP <=> ADP + dGTP (R01857, EC 2.7.4.6). Catalysed by nucleoside-diphosphate kinase: CKC_02240.
5. New starting compound: CDP => dCDP. dCDP + Thioredoxin disulfide + H2O <=> Thioredoxin + CDP (R02024, EC 1.17.4.1). Catalysed by ribonucleoside-diphosphate reductase alpha chain: CKC_02815; ribonucleoside-diphosphate reductase beta chain: CKC_02765.
6. dCDP => dCTP. ATP + dCDP <=> ADP + dCTP (R02326, EC 2.7.4.6). Catalysed by nucleoside-diphosphate kinase: CKC_02240.
7. New starting compound: UDP => dUDP. dUDP + Thioredoxin disulfide + H2O <=> Thioredoxin + UDP (R02018, EC 1.17.4.1). Catalysed by ribonucleoside-diphosphate reductase alpha chain: CKC_02815; ribonucleoside-diphosphate reductase beta chain: CKC_02765.
8. dUDP => dUTP. ATP + dUDP <=> ADP + dUTP (R02331, EC 2.7.4.6). Catalysed by nucleoside-diphosphate kinase: CKC_02240.

[Further reactions]
* IMP => Inosine. IMP + H2O <=> Inosine + Orthophosphate (R01126, EC 3.1.3.5). Catalysed by 5'/3'-nucleotidase: CKC_02290.
* AMP => Adenosine. AMP + H2O <=> Adenosine + Orthophosphate (R00183, EC 3.1.3.5). Catalysed by 5'/3'-nucleotidase: CKC_02290.
* GMP => Guanosine. GMP + H2O <=> Guanosine + Orthophosphate (R01227, EC 3.1.3.5). Catalysed by 5'/3'-nucleotidase: CKC_02290.
* D-Ribose 5-phosphate => 5-Phospho-alpha-D-ribose 1-diphosphate. ATP + D-Ribose 5-phosphate <=> AMP + 5-Phospho-alpha-D-ribose 1-diphosphate (R01049, EC 2.7.6.1). Catalysed by ribose-phosphate pyrophosphokinase: CKC_01990.
* dAMP <=> dADP. ATP + dAMP <=> ADP + dADP (R01547, EC 2.7.4.3). Catalysed by adenylate kinase: CKC_05260.
* dAMP <=> Deoxyadenosine. dAMP + H2O <=> Deoxyadenosine + Orthophosphate (R02088, EC 3.1.3.5). Catalysed by 5'/3'-nucleotidase: CKC_02290.
* Xanthosine 5'-phosphate => Xanthosine. Xanthosine 5'-phosphate + H2O <=> Xanthosine + Orthophosphate (R02719, EC 3.1.3.5). Catalysed by 5'/3'-nucleotidase: CKC_02290.
* dGTP => dGMP. dGTP + H2O <=> dGMP + Diphosphate (R01855, EC 3.6.1.-). Catalysed by XTP/dITP diphosphohydrolase: CKC_00400.
* dGMP <=> Deoxyguanosine. dGMP + H2O <=> Deoxyguanosine + Orthophosphate (R01968, EC 3.1.3.5). Catalysed by 5'/3'-nucleotidase: CKC_02290.
* dGMP <=> dGDP. ATP + dGMP <=> ADP + dGDP (R02090, EC 2.7.4.8). Catalysed by guanylate kinase: CKC_01105, CKC_04555, CKC_05975.
* N6-Succino-2-amino-2'-deoxyadenylate => dZMP. N6-Succino-2-amino-2'-deoxyadenylate <=> dZMP + Fumarate (R12851, EC 4.3.2.2). Catalysed by adenylosuccinate lyase: CKC_04300.
* dZMP => dZDP. dZMP + ATP <=> dZDP + ADP (R12852, EC 2.7.4.8). Catalysed by guanylate kinase: CKC_01105, CKC_04555, CKC_05975.
* dZDP => dZTP. dZDP + ATP <=> dZTP + ADP (R12853, EC 2.7.4.6). Catalysed by nucleoside-diphosphate kinase: CKC_02240.
* dGTP => Deoxyguanosine. dGTP + H2O <=> Deoxyguanosine + Triphosphate (R01856, EC 3.1.5.1). Catalysed by dGTPase: CKC_05510.
* IDP <=> ITP. ATP + IDP <=> ADP + ITP (R00722, EC 2.7.4.6). Catalysed by nucleoside-diphosphate kinase: CKC_02240.
* ITP => IMP. ITP + H2O <=> IMP + Diphosphate (R00720, EC 3.6.1.66). Catalysed by XTP/dITP diphosphohydrolase: CKC_00400.
* alpha-D-Ribose 1-phosphate <=> D-Ribose 5-phosphate (R01057, EC 5.4.2.2). Catalysed by phosphoglucomutase: CKC_03620.
* XTP => Xanthosine 5'-phosphate. XTP + H2O <=> Xanthosine 5'-phosphate + Diphosphate (R02720, EC 3.6.1.66). Catalysed by XTP/dITP diphosphohydrolase: CKC_00400.
* dIDP <=> dITP. ATP + dIDP <=> ADP + dITP (R03530, EC 2.7.4.6). Catalysed by nucleoside-diphosphate kinase: CKC_02240.
* dITP => 2'-Deoxyinosine 5'-phosphate. dITP + H2O <=> 2'-Deoxyinosine 5'-phosphate + Diphosphate (R03531, EC 3.6.1.66). Catalysed by XTP/dITP diphosphohydrolase: CKC_00400.
* 2',3'-Cyclic AMP => 3'-AMP. 2',3'-Cyclic AMP + H2O <=> 3'-AMP (R03537, EC 3.1.4.16). Catalysed by 2',3'-cyclic-nucleotide 2'-phosphodiesterase: CKC_02035.
* 3'-AMP => Adenosine. 3'-AMP + H2O <=> Adenosine + Orthophosphate (R01562, EC 3.1.3.6). Catalysed by 5'/3'-nucleotidase: CKC_02290.
* 2',3'-Cyclic GMP => Guanosine 3'-phosphate. 2',3'-Cyclic GMP + H2O <=> Guanosine 3'-phosphate (R05135, EC 3.1.4.16). Catalysed by 2',3'-cyclic-nucleotide 2'-phosphodiesterase: CKC_02035.
* Guanosine 3'-phosphate => Guanosine. Guanosine 3'-phosphate + H2O <=> Guanosine + Orthophosphate (R02148, EC 3.1.3.6). Catalysed by 5'/3'-nucleotidase: CKC_02290.

[Modules complete in this genome]
* De novo purine biosynthesis, PRPP + glutamine => IMP (M00048)
* Adenine ribonucleotide biosynthesis, IMP => ADP,ATP (M00049)
* Guanine ribonucleotide biosynthesis, IMP => GDP,GTP (M00050)
* Deoxyribonucleotide biosynthesis, ADP/GDP/CDP/UDP => dATP/dGTP/dCTP/dUTP (M00053)
* PRPP biosynthesis, ribose-5P => PRPP (M00005)
